base excision repair pathway
Mus musculus, Rat Genome Database Pathway Ontology annotations

The base excision repair pathway involves the identification and removal of a damaged base followed by its replacement with the correct nucleotide and ligation of the break in the strand.

Identifier: PW:0000129
Parent terms: is a single-strand DNA repair pathway
Evidence codes: IEA electronic annotation; ISS sequence or structural similarity

Genes annotated directly (3):
- Xrcc1 (X-ray repair complementing 1): IEA from KEGG; ISS PMID:16221808
- Ogg1 (8-oxoguanine DNA-glycosylase 1): IEA from KEGG; ISS PMID:16221808
- Apex1 (apurinic/apyrimidinic endonuclease 1): IEA from KEGG; ISS PMID:16221808

Genes annotated directly: IEA from KEGG (34):
- Pold2 (polymerase (DNA directed), delta 2, regulatory subunit)
- Lig3 (ligase III, DNA, ATP-dependent)
- Parp2 (poly (ADP-ribose) polymerase family, member 2)
- Pold1 (polymerase (DNA directed), delta 1, catalytic subunit)
- Pole4 (polymerase (DNA-directed), epsilon 4 (p12 subunit))
- Ung (uracil DNA glycosylase)
- Hmgb1-ps7 (high-mobility group high mobility group box 1, pseudogene 7)
- Mutyh (mutY DNA glycosylase)
- Mpg (N-methylpurine-DNA glycosylase)
- Pold3 (polymerase (DNA-directed), delta 3, accessory subunit)
- Pold4 (polymerase (DNA-directed), delta 4)
- Neil3 (nei like 3 (E. coli))
- Neil2 (nei like 2 (E. coli))
- Neil1 (nei endonuclease VIII-like 1 (E. coli))
- Pole2 (polymerase (DNA directed), epsilon 2 (p59 subunit))
- Gm5396 (predicted pseudogene 5396)
- Hmgb1-ps10 (high mobility group box1, pseudogene 10)
- Nthl1 (nth (endonuclease III)-like 1 (E.coli))
- Tdg (thymine DNA glycosylase)
- Pole3 (polymerase (DNA directed), epsilon 3 (p17 subunit))
- Poll (polymerase (DNA directed), lambda)
- Fen1 (flap structure specific endonuclease 1)
- Hmgb1 (high mobility group box 1)
- Lig1 (ligase I, DNA, ATP-dependent)
- Smug1 (single-strand selective monofunctional uracil DNA glycosylase)
- Mbd4 (methyl-CpG binding domain protein 4)
- Parp3 (poly (ADP-ribose) polymerase family, member 3)
- Apex2 (apurinic/apyrimidinic endonuclease 2)
- Parp4 (poly (ADP-ribose) polymerase family, member 4)
- Pole (polymerase (DNA directed), epsilon)
- Pcna (proliferating cell nuclear antigen)
- Polb (polymerase (DNA directed), beta)
- Parp1 (poly (ADP-ribose) polymerase family, member 1)
- Tdg-ps (thymine DNA glycosylase, pseudogene)
